Organism: Bifidobacterium italicum. Proteins placed by automatic annotation (unreviewed entries).

Other members. Genes: B1400_0657 (A0A2A2EK19)

Pathway: protein glycosylation (protein modification) in Bifidobacterium italicum.
